A KEGG organism pathway
Organism: Fusarium musae (Eukaryotes > Fungi > Ascomycetes > Sordariomycetes)
The steps and any description are KEGG's general ones. This genome's genes are matched to them by orthology.

[Reaction sequence 1 (genes listed for only part of it)]
1) Geranylgeranyl diphosphate <=> ent-Copalyl diphosphate (R02068, EC 5.5.1.13). Catalysed by ent-copalyl diphosphate/ent-kaurene synthase: J7337_005030.
2) ent-Copalyl diphosphate => ent-Kaurene. ent-Copalyl diphosphate <=> ent-Kaurene + Diphosphate (R05092, EC 4.2.3.19). Catalysed by ent-copalyl diphosphate/ent-kaurene synthase: J7337_005030.
3) ent-Kaurene => Kaur-16-en-18-ol. ent-Kaurene + [Reduced NADPH---hemoprotein reductase] + Oxygen <=> Kaur-16-en-18-ol + [Oxidized NADPH---hemoprotein reductase] + H2O (R06291, EC 1.14.14.86). Catalysed by ent-kaurene oxidase: J7337_005025, J7337_010612.
4) Kaur-16-en-18-ol => Kaur-16-en-18-al. Kaur-16-en-18-ol + [Reduced NADPH---hemoprotein reductase] + Oxygen <=> Kaur-16-en-18-al + [Oxidized NADPH---hemoprotein reductase] + 2 H2O (R06292, EC 1.14.14.86). Catalysed by ent-kaurene oxidase: J7337_005025, J7337_010612.
5) Kaur-16-en-18-al => Kaur-16-en-18-oic acid. Kaur-16-en-18-al + [Reduced NADPH---hemoprotein reductase] + Oxygen <=> Kaur-16-en-18-oic acid + [Oxidized NADPH---hemoprotein reductase] + H2O (R06293, EC 1.14.14.86). Catalysed by ent-kaurene oxidase: J7337_005025, J7337_010612.
6) Kaur-16-en-18-oic acid => ent-7alpha-Hydroxykaur-16-en-19-oic acid. Kaur-16-en-18-oic acid + [Reduced NADPH---hemoprotein reductase] + Oxygen <=> ent-7alpha-Hydroxykaur-16-en-19-oic acid + [Oxidized NADPH---hemoprotein reductase] + H2O (R06294, EC 1.14.14.107). Catalysed by cytochrome P450 monooxygenase 1: J7337_005026.
7) ent-7alpha-Hydroxykaur-16-en-19-oic acid => Gibberellin A12 aldehyde. ent-7alpha-Hydroxykaur-16-en-19-oic acid + [Reduced NADPH---hemoprotein reductase] + Oxygen <=> Gibberellin A12 aldehyde + [Oxidized NADPH---hemoprotein reductase] + 2 H2O (R06295, EC 1.14.14.107). Catalysed by cytochrome P450 monooxygenase 1: J7337_005026.
8) Gibberellin A12 aldehyde <=> Gibberellin A14 aldehyde (R06341). Catalysed by cytochrome P450 monooxygenase 1: J7337_005026.
9) Gibberellin A14 aldehyde <=> Gibberellin A14 (R06339). Catalysed by cytochrome P450 monooxygenase 1: J7337_005026.
10) Gibberellin A14 => Gibberellin A37 open lactone. Reaction R06324. No gene is listed for this step.
11) Gibberellin A37 open lactone => Gibberellin A36. Reaction R06325. No gene is listed for this step.
12) Gibberellin A36 => Gibberellin A4. Reaction R06327. No gene is listed for this step.
13) Gibberellin A4 => Gibberellin A1. Reaction R06619. No gene is listed for this step.

[Further reactions]
- Gibberellin A4 <=> Gibberellin A7 (R06617). Catalysed by GA4 desaturase: J7337_005024.

Name of this pathway: Diterpenoid biosynthesis - Fusarium musae
KEGG pathway fmu00904
Class: Metabolism > Metabolism of terpenoids and polyketides
